Biotin biosynthesis in Clostridium chauvoei JF4335

Class: Cofactor biosynthesis. Proteins placed by automatic annotation (unreviewed entries).

Sub-pathway: 7,8-diaminononanoate from 8-amino-7-oxononanoate (SAM route)
Step 1 of 1: adenosylmethionine--8-amino-7-oxononanoate transaminase (EC 2.6.1.62). Genes: tRNA-Arg-2_7 (CCH01_26210, S6EV10)
  (8S)-8-amino-7-oxononanoate + S-adenosyl-L-methionine = S-adenosyl-4-methylsulfanyl-2-oxobutanoate + (7R,8S)-7,8-diammoniononanoate [RHEA:16861]

Sub-pathway: biotin from 7,8-diaminononanoate
Step 1 of 2: dethiobiotin synthase (EC 6.3.3.3). Genes: tRNA-Gly-2_7 (CCH01_26220, S6F386)
  (7R,8S)-7,8-diammoniononanoate + CO2 + ATP = (4R,5S)-dethiobiotin + ADP + phosphate + 3 H(+) [RHEA:15805]
  (7R,8S)-8-amino-7-(carboxyamino)nonanoate + ATP = (4R,5S)-dethiobiotin + ADP + phosphate + H(+) [RHEA:63684]
Step 2 of 2: biotin synthase (EC 2.8.1.6). Genes: tRNA-Pro-1_7 (CCH01_26230, S6EPK7)
  (4R,5S)-dethiobiotin + (sulfur carrier)-SH + 2 reduced [2Fe-2S]-[ferredoxin] + 2 S-adenosyl-L-methionine = (sulfur carrier)-H + biotin + 2 5'-deoxyadenosine + 2 L-methionine + 2 oxidized [2Fe-2S]-[ferredoxin] [RHEA:22060]
